MapMan bin: Nucleotide metabolism > deoxynucleotides > catabolism > deoxyguanidine triphosphatase (VEN4)
Species: Eucalyptus grandis
Database: MapMan bin assignment (PLAZA 5.0)
Identifier: 6.3.3.3
Parent bin: Nucleotide metabolism > deoxynucleotides > catabolism

Genes assigned to this bin (1):
- LOC104422602 (deoxynucleoside triphosphate triphosphohydrolase SAMHD1 homolog)
